Sulfur metabolism - Campylobacter devanensis
KEGG pathway cdev00920
Organism: Campylobacter devanensis (Prokaryotes > Bacteria > Campylobacterota > Campylobacter)
Genes are placed on KEGG's reference pathway by orthology. The organism may not use every step.
Class: Metabolism > Energy metabolism

Sulfur is an essential element for life and the metabolism of organic sulfur compounds plays an important role in the global sulfur cycle. Sulfur occurs in various oxidation states ranging from +6 in sulfate to -2 in sulfide (H2S). Sulfate reduction can occur in both an energy consuming assimilatory pathway and an energy producing dissimilatory pathway. The assimilatory pathway, which is found in a wide range of organisms, produces reduced sulfur compounds for the biosynthesis of S-containing amino acids and does not lead to direct excretion of sulfide. In the dissimilatory pathway, which is restricted to obligatory anaerobic bacterial and archaeal lineages, sulfate (or sulfur) is the terminal electron acceptor of the respiratory chain producing large quantities of inorganic sulfide. Both pathways start from the activation of sulfate by reaction with ATP to form adenylyl sulfate (APS). In the assimilatory pathway APS is converted to 3'-phosphoadenylyl sulfate (PAPS) and then reduced to sulfite, and sulfite is further reduced to sulfide by the assimilatory sulfite reductase. In the dissimilatory pathway APS is directly reduced to sulfite, and sulfite is further reduced to sulfide by the dissimilatory sulfite reductase. The capacity for oxidation of sulfur is quite widespread among bacteria and archaea, comprising phototrophs and chemolithoautotrophs. The SOX (sulfur-oxidation) system is a well-known sulfur oxidation pathway and is found in both photosynthetic and non-photosynthetic sulfur-oxidizing bacteria. Green sulfur bacteria and purple sulfur bacteria carry out anoxygenic photosynthesis with reduced sulfur compounds such as sulfide and elemental sulfur, as well as thiosulfate (in some species with the SOX system), as the electron donor for photoautotrophic growth. In some chemolithoautotrophic sulfur oxidizers (such as Thiobacillus denitrificans), it has been suggested that dissimilatory sulfur reduction enzymes operate in the reverse direction, forming a sulfur oxidation pathway from sulfite to APS and then to sulfate.

Cysteine biosynthesis, serine => cysteine (module M00021, complete in this genome):
(1) L-Serine => O-Acetyl-L-serine. L-Serine + Acetyl-CoA <=> O-Acetyl-L-serine + CoA (R00586, EC 2.3.1.30). Catalysed by serine O-acetyltransferase: cysE (CIGN_0950).
(2) O-Acetyl-L-serine + Hydrogen sulfide => L-Cysteine. O-Acetyl-L-serine + Hydrogen sulfide <=> L-Cysteine + Acetate (R00897, EC 2.5.1.47). Catalysed by cysteine synthase: cysK (CIGN_0769).

Further reactions:
Sulfate <=> Adenylyl sulfate. ATP + Sulfate <=> Diphosphate + Adenylyl sulfate (R00529, EC 2.7.7.4). Catalysed by sulfate adenylyltransferase: sat (CIGN_1589).
3'-Phosphoadenylyl sulfate => Adenylyl sulfate. 3'-Phosphoadenylyl sulfate + H2O <=> Adenylyl sulfate + Orthophosphate (R00508, EC 3.1.3.7). Catalysed by 3'(2'), 5'-bisphosphate nucleotidase: cysQ (CIGN_1448).
Hydrogen sulfide => Polysulfide. n Hydrogen sulfide + n Quinone <=> Polysulfide + n Hydroquinone (R10152, EC 1.8.5.4). Catalysed by sulfide:quinone oxidoreductase: CIGN_0504.
L-Homoserine => O-Succinyl-L-homoserine. Succinyl-CoA + L-Homoserine <=> CoA + O-Succinyl-L-homoserine (R01777, EC 2.3.1.46). Catalysed by homoserine O-acetyltransferase/O-succinyltransferase: metX (CIGN_1070).

Modules complete in this genome:
Cysteine biosynthesis, serine => cysteine (M00021)
